CMP-3-deoxy-D-manno-octulosonate biosynthesis in Lutibacter agarilyticus

Class: Nucleotide-sugar biosynthesis. Proteins placed by automatic annotation (unreviewed entries).

Sub-pathway: CMP-3-deoxy-D-manno-octulosonate from 3-deoxy-D-manno-octulosonate and CTP
Step 1 of 1: 3-deoxy-manno-octulosonate cytidylyltransferase (EC 2.7.7.38). Genes: kdsB (SAMN06265371_106157, A0A238XMY3)
  3-deoxy-alpha-D-manno-oct-2-ulosonate + CTP = CMP-3-deoxy-beta-D-manno-octulosonate + diphosphate [RHEA:23448]
